# Chromatin organisation > post-translational histone modification > histone lysine methylation > AOD group histone demethylase activities > lysine-specific demethylase (LDL/KDM1)

Organism: Marchantia polymorpha
Source: MapMan bin assignment (PLAZA 5.0)

Genes assigned to this bin (2):
- Mapoly0008s0063
- Mapoly0027s0031

Identifier: 12.3.3.7.1
Parent bin: Chromatin organisation > post-translational histone modification > histone lysine methylation > AOD group histone demethylase activities
